Organism: Arabidopsis thaliana
Source: MapMan bin assignment (PLAZA 5.0)

Genes assigned to this bin (1):
- NBS1 (nijmegen breakage syndrome 1)

MapMan bin: DNA damage response > homologous recombination repair (HR) > DNA resection MRE11-RAD50-NBS1 (MRN) complex > component NBS1
Identifier: 14.3.3.3
Parent bin: DNA damage response > homologous recombination repair (HR) > DNA resection MRE11-RAD50-NBS1 (MRN) complex
